Methionine biosynthesis in Cellulosilyticum lentocellum DSM 5427

Genome GCF_000178835.2 (Clostridia); 7 of 10 orthologous groups present.

- ThrA, Homoserine dehydrogenase (COG0460; EC 1.1.1.3): CLOLE_RS08210 (WP_013656633.1, 404 aa)
  (1) L-homoserine + NAD(+) = L-aspartate 4-semialdehyde + NADH + H(+). (2) L-homoserine + NADP(+) = L-aspartate 4-semialdehyde + NADPH + H(+)
- MetA, Homoserine O-succinyltransferase (COG1897; EC 2.3.1.46): CLOLE_RS14380 (WP_013657859.1, 303 aa)
  L-homoserine + succinyl-CoA = O-succinyl-L-homoserine + CoA
- MetC, Cystathionine gamma-synthase (COG0626; EC 2.5.1.48): CLOLE_RS20865 (WP_013659107.1, 404 aa), CLOLE_RS20895 (WP_013659113.1, 374 aa)
  O-succinyl-L-homoserine + L-cysteine = L,L-cystathionine + succinate + H(+)
- MET17, O-acetylhomoserine sulfhydrylase (COG2873; EC 2.5.1.49): CLOLE_RS01015 (WP_013655216.1, 420 aa), CLOLE_RS20800 (WP_013659094.1, 425 aa)
  O-acetyl-L-homoserine + methanethiol = L-methionine + acetate + H(+)
- MetH1, Methionine synthase I (cobalamin-dependent), methyltransferase domain (COG0646; EC 2.1.1.13): CLOLE_RS13540 (WP_013657693.1, 1222 aa), CLOLE_RS18230 (WP_050794736.1, 777 aa)
  (6S)-5-methyl-5,6,7,8-tetrahydrofolate + L-homocysteine = (6S)-5,6,7,8-tetrahydrofolate + L-methionine
- MetH2, Methionine synthase I, cobalamin-binding domain (COG1410; EC 2.1.1.13): CLOLE_RS13540 (WP_013657693.1, 1222 aa), CLOLE_RS18230 (WP_050794736.1, 777 aa), CLOLE_RS18235 (WP_013658592.1, 225 aa)
  (6S)-5-methyl-5,6,7,8-tetrahydrofolate + L-homocysteine = (6S)-5,6,7,8-tetrahydrofolate + L-methionine
- MetK, S-adenosylmethionine synthetase (COG0192; EC 2.5.1.6): CLOLE_RS18090 (WP_013658562.1, 396 aa)
  L-methionine + ATP + H2O = S-adenosyl-L-methionine + phosphate + diphosphate
Not found in this genome: MET2 (COG2021), MetE (COG0620), MetK2 (COG1812)
